Threonine biosynthesis in Aphanizomenon flos-aquae DEX188

Genome GCA_017346855.1 (Cyanobacteriota); 3 of 3 orthologous groups present.

- ThrB, Homoserine kinase (COG0083; EC 2.7.1.39): HEQ12_01165 (QSV65713.1, 306 aa)
  L-homoserine + ATP = O-phospho-L-homoserine + ADP + H(+)
- SrkA, Homoserine kinase (COG2334; EC 2.7.1.39): HEQ12_12890 (QSV67729.1, 412 aa)
  L-homoserine + ATP = O-phospho-L-homoserine + ADP + H(+)
- ThrC, Threonine synthase (COG0498; EC 4.2.3.1): HEQ12_04845 (QSV66339.1, 364 aa), HEQ12_08620 (QSV67004.1, 434 aa)
  O-phospho-L-homoserine + H2O = L-threonine + phosphate
